One subsystem of EMBL GEMs Nakamurella lactea DSM 19367, a genome-scale metabolic model of Nakamurella lactea DSM 19367: 3 reactions and 7 genes.
The model file names no subsystems; reactions are grouped by the subsystem or pathway that their identifiers have in BiGG, VMH, KEGG or MetaCyc, so a group may be only a fragment of its pathway.

1. Fumarate reductase / succinate dehydrogenase (irreversible) (periplasmic, membrane potential dissipating)
   Menaquinone 8 [cytosol] + Succinate [cytosol] + 2 H+ [periplasm] -> Fumarate [cytosol] + 2 H+ [cytosol] + Menaquinol 8 [cytosol]
   Genes: WP_029138882.1 and WP_051267703.1 and WP_051267713.1

2. Inositol 2-dehydrogenase, EC 1.1.1.18
   Myo-Inositol + NAD+ -> H+ + NADH + 2-Inosose  (cytosol)
   Genes: WP_029136626.1 or WP_029137377.1 or WP_029137528.1

3. Pyruvate,phosphate dikinase., EC 2.7.9.1
   ATP + Phosphate + Pyruvate -> AMP + H+ + Phosphoenolpyruvate + Diphosphate  (cytosol)
   Genes: WP_029138730.1

Genes: WP_029138882.1, WP_051267703.1, WP_051267713.1, WP_029136626.1, WP_029137377.1, WP_029137528.1, WP_029138730.1

Subsystem: Central Metabolism